Sulfur relay system - Mycolicibacterium arabiense
KEGG pathway marz04122
Organism: Mycolicibacterium arabiense (Prokaryotes > Bacteria > Actinomycetota > Mycolicibacterium)
The steps and any description are KEGG's general ones. This genome's genes are matched to them by orthology.
Class: Genetic Information Processing > Folding, sorting and degradation

Interactions and regulation (reference wiring, genes placed by orthology)
- Key: -> activation, -| inhibition, => induced expression, =| repressed expression, --- binding, -+- dissociation, ..> indirect effect, -/- lost interaction, ... state change.
- MARA_19770 [iscS] -> sseA/MARA_47310 [TST]/MARA_49780 [TST]
- MARA_50370 [moaD]/MARA_57180 [moaD] --- MARA_23550 [moeZR]
- MARA_50370 [moaD]/MARA_57180 [moaD] -> moaE
- MARA_19770 [iscS] -> MARA_23550 [moeZR]

Genes
- MARA_19770: cysteine desulfurase [K04487; EC 2.8.1.7]
- sseA (MARA_24680): sulfurtransferase [K01011; EC 2.8.1.1, 2.8.1.2]
- MARA_47310: sulfurtransferase [K01011; EC 2.8.1.1, 2.8.1.2]
- MARA_49780: sulfurtransferase [K01011; EC 2.8.1.1, 2.8.1.2]
- mnmA (MARA_19760): tRNA-specific 2-thiouridylase MnmA [K00566; EC 2.8.1.13]
- moaE (MARA_50350): molybdenum cofactor biosynthesis protein MoaE [K03635; EC 2.8.1.12]
- moaA (MARA_50380): GTP 3',8-cyclase [K03639; EC 4.1.99.22]
- MARA_50370: putative molybdenum cofactor biosynthesis protein D2 (MoaD2) / thiamineS [K03636]
- MARA_57180: molybdopterin synthase sulfur carrier subunit [K03636]
- MARA_23550: adenylyltransferase/sulfurtransferase MoeZ [K21147; EC 2.7.7.80, 2.7.7.-, 2.8.1.11, 2.8.1.-]
- moaC (MARA_50330): cyclic pyranopterin monophosphate synthase accessory protein [K03637; EC 4.6.1.17]
- thiS (MARA_32450): thiamine biosynthesis protein ThiS [K03154]
- cysM (MARA_57190): cysteine synthase B [K21148; EC 2.5.1.113]
- MARA_57170: peptidase [K21140; EC 3.13.1.6]
